A KEGG organism pathway
Organism: Grus americana (Whooping crane) (Eukaryotes > Animals > Birds > other Neoaves)
Projected from a reference pathway through KEGG orthologs, so not all of it need apply to this organism.
Only part of this genome's gene assignments is listed here.

## Genes
* HSPA8 (129196118): heat shock 70kDa protein 1/6/8 [K03283]
* SNW1 (129207658): SNW domain-containing protein 1 [K06063]
* PPIE (129195796): peptidyl-prolyl isomerase E (cyclophilin E) [K09564; EC 5.2.1.8]
* 129215759: peptidyl-prolyl isomerase H (cyclophilin H) [K09567; EC 5.2.1.8]
* PPIH (129215760): peptidyl-prolyl isomerase H (cyclophilin H) [K09567; EC 5.2.1.8]
* PRPF19 (129207268): pre-mRNA-processing factor 19 [K10599; EC 2.3.2.27]
* SNRPB (129214170): small nuclear ribonucleoprotein B and B' [K11086]
* SNRPD1 (129203700): small nuclear ribonucleoprotein D1 [K11087]
* SNRPD3 (129213634): small nuclear ribonucleoprotein D3 [K11088]
* SNRPA1 (129210743): U2 small nuclear ribonucleoprotein A' [K11092]
* SNRPB2 (129205080): U2 small nuclear ribonucleoprotein B'' [K11094]
* SNRPE (129196578): small nuclear ribonucleoprotein E [K11097]
* SNRPF (129215510): small nuclear ribonucleoprotein F [K11098]
* LSM3 (129211487): U6 snRNA-associated Sm-like protein LSm3 [K12622]
* LSM4 (129197305): U6 snRNA-associated Sm-like protein LSm4 [K12623]
* LSM5 (129203470): U6 snRNA-associated Sm-like protein LSm5 [K12624]
* LSM6 (129206463): U6 snRNA-associated Sm-like protein LSm6 [K12625]
* LSM8 (129201393): U6 snRNA-associated Sm-like protein LSm8 [K12627]
* PRPF4 (129215324): U4/U6 small nuclear ribonucleoprotein PRP4 [K12662]
* PPIL1 (129196393): peptidyl-prolyl cis-trans isomerase-like 1 [K12733; EC 5.2.1.8]
* HNRNPA1 (129198132): heterogeneous nuclear ribonucleoprotein A1/A3 [K12741]
* HNRNPA3 (129207916): heterogeneous nuclear ribonucleoprotein A1/A3 [K12741]
* DDX46 (129212795): ATP-dependent RNA helicase DDX46/PRP5 [K12811; EC 5.6.2.7]
* DHX38 (129212345): pre-mRNA-splicing factor ATP-dependent RNA helicase DHX38/PRP16 [K12815; EC 5.6.2.6]
* DHX8 (129195461): ATP-dependent RNA helicase DHX8/PRP22 [K12818; EC 5.6.2.6]
* DHX15 (129205573): pre-mRNA-splicing factor ATP-dependent RNA helicase DHX15/PRP43 [K12820; EC 5.6.2.6]
* PRPF40A (129207770): pre-mRNA-processing factor 40 [K12821]
* RBM25 (129207097): RNA-binding protein 25 [K12822]
* TCERG1 (129212730): transcription elongation regulator 1 [K12824]
* SF3A1 (129213809): splicing factor 3A subunit 1 [K12825]
* SF3A2 (129197362): splicing factor 3A subunit 2 [K12826]
* SF3A3 (129195761): splicing factor 3A subunit 3 [K12827]
* SF3B1 (129207901): splicing factor 3B subunit 1 [K12828]
* SF3B3 (129212177): splicing factor 3B subunit 3 [K12830]
* SF3B4 (129197691): splicing factor 3B subunit 4 [K12831]
* SF3B5 (129204675): splicing factor 3B subunit 5 [K12832]
* SF3B6 (129205293): pre-mRNA branch site protein p14 [K12833]
* PHF5A (129201822): PHD finger-like domain-containing protein 5A [K12834]
* DDX42 (129195322): ATP-dependent RNA helicase DDX42 [K12835; EC 5.6.2.7]
* U2AF1 (129201419): splicing factor U2AF 35 kDa subunit [K12836]
* SMNDC1 (129209057): survival of motor neuron-related-splicing factor 30 [K12839]
* RBM17 (129214166): splicing factor 45 [K12840]
* CHERP (129197264): calcium homeostasis endoplasmic reticulum protein [K12841]
* U2SURP (129209815): U2-associated protein SR140 [K12842]
* PRPF3 (129197680): U4/U6 small nuclear ribonucleoprotein PRP3 [K12843]
* SNU13 (129195332): U4/U6 small nuclear ribonucleoprotein SNU13 [K12845]
* SNRNP27 (129196628): U4/U6.U5 tri-snRNP-associated protein 3 [K12846]
* USP39 (129196624): U4/U6.U5 tri-snRNP-associated protein 2 [K12847]
* ZMAT2 (129212908): U4/U6.U5 tri-snRNP component SNU23 [K12848]
* PRPF38A (129209488): pre-mRNA-splicing factor 38A [K12849]
* PRPF38B (129209377): pre-mRNA-splicing factor 38B [K12850]
* EFTUD2 (129195591): 116 kDa U5 small nuclear ribonucleoprotein component [K12852]
* SNRNP200 (129196718): pre-mRNA-splicing helicase BRR2 [K12854; EC 5.6.2.6]
* PRPF6 (129214203): pre-mRNA-processing factor 6 [K12855]
* PRPF8 (129215040): pre-mRNA-processing factor 8 [K12856]
* DDX23 (129197978): ATP-dependent RNA helicase DDX23/PRP28 [K12858; EC 5.6.2.7]
* CDC5L (129204926): pre-mRNA-splicing factor CDC5/CEF1 [K12860]
* BCAS2 (129196328): pre-mRNA-splicing factor SPF27 [K12861]
* PLRG1 (129206087): pleiotropic regulator 1 [K12862]
* CWC15 (129215492): protein CWC15 [K12863]
* CTNNBL1 (129214289): beta-catenin-like protein 1 [K12864]
* CRNKL1 (129204874): crooked neck [K12869]
* ISY1 (129211187): pre-mRNA-splicing factor ISY1 [K12870]
* RBM22 (129212630): pre-mRNA-splicing factor RBM22/SLT11 [K12872]
* BUD31 (129213222): bud site selection protein 31 [K12873]
* AQR (129206891): intron-binding protein aquarius [K12874]
* RBM8A (129197720): RNA-binding protein 8A [K12876]
* MAGOH (129209731): protein mago nashi [K12877]
* THOC1 (129202635): THO complex subunit 1 [K12878]
* THOC2 (129211650): THO complex subunit 2 [K12879]
* THOC3 (129212634): THO complex subunit 3 [K12880]
* ALYREF (129214820): THO complex subunit 4 [K12881]
* NCBP1 (129199791): nuclear cap-binding protein subunit 1 [K12882]
* NCBP2 (129210116): nuclear cap-binding protein subunit 2 [K12883]
* RBMX (129211679): heterogeneous nuclear ribonucleoprotein G [K12885]
* SRSF1 (129214964): serine/arginine-rich splicing factor 1 [K12890]
* SRSF2 (129214678): serine/arginine-rich splicing factor 2/8 [K12891]
* SRSF3 (129196479): serine/arginine-rich splicing factor 3 [K12892]
* SRSF4 (129195897): serine/arginine-rich splicing factor 4/5/6 [K12893]
* SRSF5 (129207177): serine/arginine-rich splicing factor 4/5/6 [K12893]
* SRSF6 (129214117): serine/arginine-rich splicing factor 4/5/6 [K12893]
* SRSF7 (129204802): serine/arginine-rich splicing factor 7 [K12896]
* TRA2A (129202116): transformer-2 protein [K12897]
* TRA2B (129209902): transformer-2 protein [K12897]
* EIF4A3 (129204775): ATP-dependent RNA helicase [K13025; EC 5.6.2.7]
* FUS (129199000): RNA-binding protein FUS [K13098]
* RBMX2 (129211727): RNA-binding motif protein, X-linked 2 [K13107]
* SNIP1 (129195966): smad nuclear-interacting protein 1 [K13108]
* THOC5 (129213886): THO complex subunit 5 [K13174]
* THOC7 (129211168): THO complex subunit 7 [K13176]
* 129198789: U2 spliceosomal RNA [K14277]
* 129201998: U5 spliceosomal RNA [K14279]
* 129209756: U5 spliceosomal RNA [K14279]
* CASC3 (129195452): protein CASC3 [K14323]
* YJU2 (129197425): splicing factor YJU2 [K28527]

Name of this pathway: Spliceosome - Grus americana (Whooping crane)
KEGG pathway game03040
Class: Genetic Information Processing > Transcription
